Sec pathway in Candidatus Schneideria nysicola

Genome GCF_019923565.1 (Gammaproteobacteria); 6 of 9 orthologous groups present.

- SecE, Preprotein translocase subunit SecE (COG0690): KEC37_RS02590 (WP_223139560.1, 129 aa)
- SecG, Protein translocase subunit SecG (COG1314): KEC37_RS01860 (WP_223139476.1, 95 aa)
- SecY, Preprotein translocase subunit SecY (COG0201): KEC37_RS02490 (WP_223139549.1, 443 aa)
- Srp, Signal recognition particle GTPase Srp/Ffh (COG0541): KEC37_RS02360 (WP_223139537.1, 447 aa)
- FtsY, Signal recognition particle GTPase FtsY (COG0552): KEC37_RS02205 (WP_223139518.1, 328 aa)
- YidC, Membrane protein insertase Oxa1/YidC/SpoIIIJ (COG0706): KEC37_RS01610 (WP_223139444.1, 636 aa)
Not found in this genome: SecA (COG0653), SecB (COG1952), Oxa1 (COG1422)
